FAD biosynthesis in Mycobacterium helveticum

Class: Cofactor biosynthesis. Proteins placed by automatic annotation (unreviewed entries).

Sub-pathway: FAD from FMN
Step 1 of 1: FAD synthase (EC 2.7.7.2); riboflavin kinase (EC 2.7.1.26). Genes: FPZ47_12005 (A0A557XTS3)
  FMN + ATP + H(+) = FAD + diphosphate [RHEA:17237]
  riboflavin + ATP = FMN + ADP + H(+) [RHEA:14357]
